Bradyrhizobium ottawaense S15A-Bj
=================================

Carbohydrate-active enzymes of this genome, by CAZy family (locus or protein name [GenBank protein]).
Taxonomy ID: 931866
Lineage: cellular organisms; Bacteria; Pseudomonadati; Pseudomonadota; Alphaproteobacteria; Hyphomicrobiales; Nitrobacteraceae; Bradyrhizobium
Glycoside Hydrolases (GH) in 50 proteins; GlycosylTransferases (GT) in 65 proteins; Carbohydrate Esterases (CE) in 9 proteins; Carbohydrate-Binding Modules (CBM) in 5 proteins

GH1
  QIH93_33825 [WLB45451.1]
  QIH93_26665 [WLB44105.1]
GH3
  QIH93_33075 [WLB45316.1]
  QIH93_19645 (NagZ) [WLB42773.1]
GH5
  QIH93_01835 [WLB46851.1]
  QIH93_39105 [WLB46409.1]
GH10
  QIH93_07600 [WLB47826.1]
GH12
  QIH93_06340 [WLB47614.1]
  QIH93_04570 [WLB47339.1]
GH13
  QIH93_00260 [WLB46558.1]
  QIH93_00265 [WLB46559.1]
  QIH93_29255 (TreS) [WLB44589.1]
  QIH93_29250 [WLB44588.1]
  QIH93_29275 (TreY) [WLB44593.1]
GH15
  QIH93_36610 [WLB50340.1]
  QIH93_29240 [WLB44586.1]
GH16
  QIH93_33830 [WLB45452.1]
GH17
  QIH93_19190 [WLB50006.1]
GH17+GT2
  QIH93_19200 [WLB50008.1]
GH19
  QIH93_30935 [WLB44905.1]
GH23
  QIH93_21445 [WLB50229.1]
  QIH93_08460 [WLB50112.1]
  QIH93_10325 [WLB48347.1]
  QIH93_35495 [WLB45730.1]
  QIH93_23360 [WLB43476.1]
  QIH93_21745 [WLB43169.1]
  QIH93_28720 [WLB44486.1]
  QIH93_19720 [WLB42788.1]
GH28
  QIH93_06460 [WLB47629.1]
GH39
  QIH93_08395 [WLB47978.1]
  QIH93_08180 [WLB47938.1]
GH77
  QIH93_29245 (MalQ) [WLB44587.1]
GH88
  QIH93_05710 [WLB47516.1]
GH102
  QIH93_38605 [WLB46313.1]
GH103
  QIH93_08760 [WLB48049.1]
  QIH93_17855 [WLB49759.1]
  QIH93_15475 [WLB49313.1]
  QIH93_03845 [WLB50065.1]
  QIH93_31740 [WLB45058.1]
  QIH93_28865 [WLB44515.1]
  QIH93_19510 [WLB42749.1]
GH172
  QIH93_15460 [WLB49310.1]
GH176
  QIH93_10555 [WLB48391.1]
GH186
  QIH93_36620 [WLB50342.1]
GHnc
  QIH93_07625 [WLB47831.1]
  QIH93_08380 [WLB47975.1]
  QIH93_29575 [WLB44652.1]
GT2
  QIH93_08765 [WLB48050.1]
  QIH93_06575 (NodC) [WLB47648.1]
  QIH93_36625 (MdoH) [WLB45941.1]
  QIH93_00650 [WLB46635.1]
  QIH93_14210 [WLB49073.1]
  QIH93_18245 [WLB49831.1]
  QIH93_14145 [WLB49060.1]
  QIH93_00645 [WLB46634.1]
  QIH93_23980 [WLB43592.1]
  QIH93_32905 [WLB45282.1]
  QIH93_28980 [WLB44537.1]
  QIH93_32695 [WLB45241.1]
  QIH93_32900 [WLB45281.1]
  QIH93_25820 [WLB43945.1]
  QIH93_23735 [WLB43547.1]
  QIH93_23010 [WLB43411.1]
  QIH93_30850 [WLB44888.1]
GT4
  QIH93_13405 [WLB48926.1]
  QIH93_08185 (fragment) [WLB50110.1]
  QIH93_25290 [WLB50251.1]
  QIH93_08390 [WLB47977.1]
  QIH93_08360 [WLB47971.1]
  QIH93_17815 [WLB49751.1]
  QIH93_08170 [WLB47936.1]
  QIH93_36660 [WLB45948.1]
  QIH93_10545 [WLB48389.1]
  QIH93_08405 [WLB47980.1]
  QIH93_08400 [WLB47979.1]
  QIH93_20760 [WLB42983.1]
  QIH93_25435 [WLB43869.1]
  QIH93_25775 [WLB43936.1]
  QIH93_28630 [WLB44469.1]
  QIH93_25725 [WLB43926.1]
GT5
  QIH93_10675 (GlgA) [WLB48414.1]
  QIH93_27810 (GlgA) [WLB44316.1]
GT9
  QIH93_25430 (WaaF) [WLB43868.1]
GT19
  QIH93_20080 (LpxB) [WLB42859.1]
GT20
  QIH93_36980 [WLB46008.1]
GT23
  QIH93_06605 [WLB47653.1]
GT26
  QIH93_14150 [WLB49061.1]
  QIH93_32920 [WLB45285.1]
GT28
  QIH93_28465 (MurG) [WLB44440.1]
GT30
  QIH93_32640 [WLB45230.1]
GT32
  QIH93_37860 [WLB46175.1]
GT35
  QIH93_34365 [WLB45554.1]
GT39
  QIH93_08605 [WLB48019.1]
GT41
  QIH93_18300 [WLB49842.1]
  QIH93_18295 [WLB49841.1]
  QIH93_18305 [WLB49843.1]
  QIH93_23895 [WLB43578.1]
GT51
  QIH93_17520 [WLB49693.1]
  QIH93_00310 [WLB46568.1]
  QIH93_00490 (MtgA) [WLB46603.1]
  QIH93_12380 [WLB48736.1]
  QIH93_18230 (PbpC) [WLB50200.1]
GT119
  QIH93_28470 (FtsW) [WLB44441.1]
GT121
  QIH93_25415 [WLB43865.1]
  QIH93_28550 [WLB44455.1]
GTnc
  QIH93_09125 [WLB48119.1]
  QIH93_08160 [WLB47934.1]
  QIH93_14155 (WecB) [WLB49062.1]
  QIH93_12105 [WLB50137.1]
  QIH93_14195 [WLB49070.1]
  QIH93_25405 [WLB43863.1]
CE4
  QIH93_06570 (NodB) [WLB47647.1]
  QIH93_35430 (fragment) [WLB45718.1]
  QIH93_38205 [WLB46242.1]
  QIH93_16830 [WLB49563.1]
  QIH93_26590 (PuuE) [WLB44090.1]
  QIH93_21895 [WLB43198.1]
  QIH93_21890 [WLB43197.1]
CE8
  QIH93_06465 [WLB47630.1]
CE11
  QIH93_28430 (LpxC) [WLB44433.1]
CBM48+GH13
  QIH93_29260 (GlgB) [WLB44590.1]
  QIH93_29270 (TreZ) [WLB44592.1]
  QIH93_29265 (GlgX) [WLB44591.1]
CBM50
  QIH93_37210 [WLB46052.1]
CBM50+CBM50
  QIH93_19590 [WLB42763.1]